Organism: Lactuca sativa
Source: MapMan bin assignment (PLAZA 5.0)

Component CPFS5/CFIm25 (3):
Lsat_1_v5_gn_2_131840, Lsat_1_v5_gn_3_136540, Lsat_1_v5_gn_7_34701

Component CPFS6/CFIm68 (2):
Lsat_1_v5_gn_9_89900 Lsat_1_v5_gn_4_2781

MapMan bin: RNA processing > RNA 3'-end processing > mRNA polyadenylation > Cleavage Factor I (CF-Im) complex
Identifier: 16.3.1.4
Parent bin: RNA processing > RNA 3'-end processing > mRNA polyadenylation
Child terms with annotated genes: RNA processing > RNA 3'-end processing > mRNA polyadenylation > Cleavage Factor I (CF-Im) complex > component CPFS5/CFIm25 (3); RNA processing > RNA 3'-end processing > mRNA polyadenylation > Cleavage Factor I (CF-Im) complex > component CPFS6/CFIm68 (2)
